beta-Lactam resistance - Thermosipho africanus
KEGG pathway taf01501
Organism: Thermosipho africanus (Prokaryotes > Bacteria > Thermotogota > Thermosipho)
Derived from the reference map by orthology, which does not show that the pathway is active here.
Class: Human Diseases > Drug resistance: antimicrobial

The beta-lactam antibiotics are the most widely used group of antibiotics, which exert their effect by interfering with the structural crosslinking of peptidoglycans in bacterial cell walls. Over the past decades, a rapid increase in the number of beta-lactam-resistant clinical isolates is observed. Bacterial resistance to beta-lactam antibiotics can be achieved by any of the following strategies: producing inactivating enzymes called beta-lactamases, altering the beta-lactam targets of penicillin-binding proteins (PBPs), reducing transport of beta-lactams into the periplasmic space via changes in porins, and using the mechanisms for exclusion of beta-lactams by way of efflux pumps. Resistance may result from intrinsic properties of organisms, through gene mutations, and through plasmid- and transposon-specified genes.

Interactions and regulation (reference wiring, genes placed by orthology):
- beta-Lactam antibiotics inhibits THA_765 [mrcA], THA_1562 [mrdA] and THA_22 [ftsI].

Genes:
- THA_1059: beta-N-acetylglucosaminidase CbsA [K01207; EC 3.2.1.52]
- THA_765: penicillin-binding protein, class 1A [K05366; EC 2.4.99.28, 3.4.16.4]
- THA_1562: penicillin-binding protein 2 [K05515; EC 3.4.16.4]
- THA_22: penicillin-binding protein 2 [K03587; EC 3.4.16.4]
